Phospholipid metabolism in Eshraghiella crossota DSM 2876

Class: Lipid metabolism. Proteins placed by automatic annotation (unreviewed entries).

Member: phosphate acyltransferase (EC 2.3.1.274). Genes: plsX (BUTYVIB_00059, D4RWM3)
  a fatty acyl-[ACP] + phosphate = an acyl phosphate + holo-[ACP] [RHEA:42292]
